# Two-component system - Pengzhenrongella phosphoraccumulans
KEGG pathway pphp02020
Organism: Pengzhenrongella phosphoraccumulans (Prokaryotes > Bacteria > Actinomycetota > Pengzhenrongella)
Genes are placed on KEGG's reference pathway by orthology. The organism may not use every step.
Class: Environmental Information Processing > Signal transduction

Interactions and regulation (reference wiring, genes placed by orthology):
Key: -> activation, -| inhibition, => induced expression, =| repressed expression, --- binding, -+- dissociation, ..> indirect effect, -/- lost interaction, ... state change.
Orthophosphate is linked to VTA80_06765 [senX3] (relation type not given)
VTA80_06765 [senX3] -> VTA80_06760 [regX3] (phosphorylation)
VTA80_06760 [regX3] => VTA80_06755 [pstS]/VTA80_06985 [pstS]; VTA80_06765 [senX3]
Potassium cation -> VTA80_01725 [kdpD]/VTA80_20475 [kdpD]
VTA80_01725 [kdpD]/VTA80_20475 [kdpD] -> VTA80_01730 [kdpE]/VTA80_20480 [kdpE] (phosphorylation)
VTA80_01730 [kdpE]/VTA80_20480 [kdpE] => kdpB; kdpC
VTA80_13660 [desK] -> VTA80_13665 [desR] (phosphorylation)
CO is linked to VTA80_03770 [devS]/VTA80_13735 [devS]/VTA80_15675 [devS] (relation type not given)
VTA80_03770 [devS]/VTA80_13735 [devS]/VTA80_15675 [devS] -> VTA80_03780 [devR]/VTA80_13730 [devR]/VTA80_18655 [devR] (phosphorylation)
Nitric oxide is linked to VTA80_03770 [devS]/VTA80_13735 [devS]/VTA80_15675 [devS] (relation type not given)
mtrB -> mtrA (phosphorylation)
mtrA => dnaA
VTA80_17175 [glnD] -> VTA80_17170 [glnB]
the complex of VTA80_06275 [cheA] + VTA80_09895 [aer] group (VTA80_09895 [aer], VTA80_15695 [aer], VTA80_01470 [mcp], VTA80_06265 [mcp], VTA80_07400 [mcp], VTA80_08030 [mcp], VTA80_08035 [mcp], VTA80_08325 [mcp], VTA80_09845 [mcp], VTA80_10700 [mcp], VTA80_13400 [mcp], VTA80_14765 [mcp]) + VTA80_06270 [cheW] -> VTA80_06240 [cheY]/VTA80_06250 [cheY]; cheB (phosphorylation)
cheB -| VTA80_09895 [aer] group (demethylation)
VTA80_06255 [cheR] -> VTA80_09895 [aer] group (methylation)

Genes:
VTA80_06765: ATP-binding protein [K07768; EC 2.7.13.3]
VTA80_06760: response regulator transcription factor [K07776]
VTA80_06755: phosphate ABC transporter substrate-binding protein PstS [K02040]
VTA80_06985: substrate-binding domain-containing protein [K02040]
VTA80_06425: flagellin [K02406]
whiG (VTA80_02785): (GenBank) RNA polymerase sigma factor WhiG [K02405]
VTA80_06450: sigma-70 family RNA polymerase sigma factor [K02405]
whiG (VTA80_17245): (GenBank) RNA polymerase sigma factor WhiG [K02405]
VTA80_06340: MotA/TolQ/ExbB proton channel family protein [K02556]
VTA80_01725: DUF4118 domain-containing protein [K07646; EC 2.7.13.3]
VTA80_20475: ATP-binding protein [K07646; EC 2.7.13.3]
VTA80_01730: response regulator [K07667]
VTA80_20480: response regulator transcription factor [K07667]
kdpB (VTA80_20465): (GenBank) potassium-transporting ATPase subunit KdpB [K01547; EC 7.2.2.6]
kdpC (VTA80_20470): (GenBank) potassium-transporting ATPase subunit KdpC [K01548]
VTA80_18215: COX15/CtaA family protein [K02259; EC 1.17.99.9]
VTA80_05010: trypsin-like peptidase domain-containing protein [K08372; EC 3.4.21.-]
VTA80_11670: trypsin-like peptidase domain-containing protein [K08372; EC 3.4.21.-]
mtrB (VTA80_14495): (GenBank) MtrAB system histidine kinase MtrB [K07654; EC 2.7.13.3]
mtrA (VTA80_14485): (GenBank) MtrAB system response regulator MtrA [K07670]
dnaA (VTA80_09210): (GenBank) chromosomal replication initiator protein DnaA [K02313]
VTA80_18795: phosphatidylglycerol lysyltransferase domain-containing protein [K14205; EC 2.3.2.3]
VTA80_16585: M15 family metallopeptidase [K08641; EC 3.4.13.22]
VTA80_20710: M15 family metallopeptidase [K07260; EC 3.4.17.14]
VTA80_07415: NAD-dependent malic enzyme [K00027; EC 1.1.1.38]
VTA80_13450: NAD-dependent malic enzyme [K00027; EC 1.1.1.38]
VTA80_03205: nitrate reductase subunit alpha [K00370; EC 1.7.5.1, 1.7.99.-]
narH (VTA80_03210): (GenBank) nitrate reductase subunit beta [K00371; EC 1.7.5.1, 1.7.99.-]
narI (VTA80_03220): (GenBank) respiratory nitrate reductase subunit gamma [K00374; EC 1.7.5.1, 1.7.99.-]
narJ (VTA80_03215): (GenBank) nitrate reductase molybdenum cofactor assembly chaperone [K00373]
csrA (VTA80_06280): (GenBank) carbon storage regulator CsrA [K03563]
VTA80_13660: histidine kinase [K07778; EC 2.7.13.3]
VTA80_13665: response regulator transcription factor [K07693]
VTA80_03770: GAF domain-containing protein [K07682; EC 2.7.13.3]
VTA80_13735: GAF domain-containing sensor histidine kinase [K07682; EC 2.7.13.3]
VTA80_15675: GAF domain-containing protein [K07682; EC 2.7.13.3]
VTA80_03780: response regulator transcription factor [K07695]
VTA80_13730: response regulator transcription factor [K07695]
VTA80_18655: response regulator transcription factor [K07695]
VTA80_00055: ATPase, T2SS/T4P/T4SS family [K02283; EC 7.4.2.8]
VTA80_07385: TadA family conjugal transfer-associated ATPase [K02283; EC 7.4.2.8]
VTA80_08870: CpaF/VirB11 family protein [K02283; EC 7.4.2.8]
VTA80_14695: ATPase, T2SS/T4P/T4SS family [K02283; EC 7.4.2.8]
VTA80_00060: type II secretion system F family protein [K12510]
VTA80_08865: type II secretion system F family protein [K12510]
VTA80_15455: type II secretion system F family protein [K12510]
VTA80_00065: type II secretion system F family protein [K12511]
VTA80_08860: hypothetical protein [K12511]
VTA80_15460: type II secretion system F family protein [K12511]
VTA80_17175: [protein-PII] uridylyltransferase [K00990; EC 2.7.7.59]
VTA80_17170: P-II family nitrogen regulator [K04751]
glnA (VTA80_02745): (GenBank) type I glutamate--ammonia ligase [K01915; EC 6.3.1.2]
glnA (VTA80_02905): (GenBank) type I glutamate--ammonia ligase [K01915; EC 6.3.1.2]
VTA80_01575: CoA transferase subunit
VTA80_01580: 3-oxoacid CoA-transferase subunit
VTA80_02280: acetyl-CoA C-acetyltransferase [K00626; EC 2.3.1.9]
VTA80_04330: acetyl-CoA C-acetyltransferase [K00626; EC 2.3.1.9]
VTA80_07830: acetyl-CoA C-acetyltransferase [K00626; EC 2.3.1.9]
VTA80_21170: prepilin-type N-terminal cleavage/methylation domain-containing protein [K02650]
VTA80_06255: protein-glutamate O-methyltransferase CheR [K00575; EC 2.1.1.80]
VTA80_01470: methyl-accepting chemotaxis protein [K03406]
VTA80_06265: methyl-accepting chemotaxis protein [K03406]
VTA80_07400: methyl-accepting chemotaxis protein [K03406]
VTA80_08030: methyl-accepting chemotaxis protein [K03406]
VTA80_08035: methyl-accepting chemotaxis protein [K03406]
VTA80_08325: methyl-accepting chemotaxis protein [K03406]
VTA80_09845: methyl-accepting chemotaxis protein [K03406]
VTA80_10700: methyl-accepting chemotaxis protein [K03406]
VTA80_13400: methyl-accepting chemotaxis protein [K03406]
VTA80_14765: methyl-accepting chemotaxis protein [K03406]
VTA80_09895: methyl-accepting chemotaxis protein [K03776]
VTA80_15695: methyl-accepting chemotaxis protein [K03776]
VTA80_06270: chemotaxis protein CheW [K03408]
VTA80_06275: chemotaxis protein CheA [K03407; EC 2.7.13.3]
VTA80_06240: response regulator [K03413]
VTA80_06250: response regulator [K03413]
cheB (VTA80_06260): (GenBank) chemotaxis-specific protein-glutamate methyltransferase CheB [K03412; EC 3.1.1.61, 3.5.1.44]
VTA80_04030: response regulator [K02658]
VTA80_04045: response regulator [K02658]
VTA80_11265: Crp/Fnr family transcriptional regulator [K10914]
glsA (VTA80_22240): (GenBank) glutaminase [K01425; EC 3.5.1.2]
VTA80_18675: cytochrome ubiquinol oxidase subunit I [K00425; EC 7.1.1.7]
cydB (VTA80_18670): (GenBank) cytochrome d ubiquinol oxidase subunit II [K00426; EC 7.1.1.7]
VTA80_06230: low molecular weight phosphatase family protein [K25307; EC 3.1.3.48]
VTA80_08485: low molecular weight protein-tyrosine-phosphatase [K25307; EC 3.1.3.48]
VTA80_10945: glycoside hydrolase family 9 protein [K01179; EC 3.2.1.4]
VTA80_09040
VTA80_14285
